Methylglyoxal Metabolism in Trichococcus palustris
Subsystem of EMBL GEMs Trichococcus palustris, a genome-scale metabolic model of Trichococcus palustris. It holds 6 reactions and 9 genes.
The model file names no subsystems; reactions are grouped by the subsystem or pathway that their identifiers have in BiGG, VMH, KEGG or MetaCyc, so a group may be only a fragment of its pathway.

reaction | equation | compartment | EC | gene rule | PMID
Methylglyoxal synthase | Dihydroxyacetone phosphate => Methylglyoxal + Phosphate | cytosol | 4.2.3.3 | WP_087032202.1 or WP_087033903.1 (can also be spontaneous) | -
Aldose reductase (methylglyoxal) | H+ + Methylglyoxal + Nicotinamide adenine dinucleotide phosphate - reduced => Acetol + Nicotinamide adenine dinucleotide phosphate | cytosol | 1.1.1.- | WP_087032686.1 or WP_087032712.1 or WP_087033480.1 or WP_087033487.1 | -
D-Lactaldehyde:NAD+ 1-oxidoreductase | H+ + Methylglyoxal + Nicotinamide adenine dinucleotide - reduced => D-Lactaldehyde + Nicotinamide adenine dinucleotide | cytosol | 1.1.1.79 | WP_087033785.1 | -
Lacaldehyde reductase (R-propane-1,2-diol forming) | H+ + D-Lactaldehyde + Nicotinamide adenine dinucleotide - reduced <=> (R)-Propane-1,2-diol + Nicotinamide adenine dinucleotide | cytosol | 1.1.1.77 | - | -
Lactoylglutathione lyase | Reduced glutathione + Methylglyoxal => (R)-S-Lactoylglutathione | cytosol | 4.4.1.5 | WP_087030029.1 | -
Hydroxyacylglutathione hydrolase | H2O + (R)-S-Lactoylglutathione => Reduced glutathione + H+ + D-Lactate | cytosol | 3.1.2.6 | WP_087032272.1 | -